UMP biosynthesis via de novo pathway in Neisseria lactamica

Class: Pyrimidine metabolism. Proteins placed by automatic annotation (unreviewed entries).

Sub-pathway: (S)-dihydroorotate from bicarbonate
Step 1 of 3: carbamoyl-phosphate synthase (glutamine-hydrolyzing) (EC 6.3.5.5); glutaminase (EC 3.5.1.2). Genes: carA (NCTC10616_00069, A0A378VJM8)
  hydrogencarbonate + L-glutamine + 2 ATP + H2O = carbamoyl phosphate + L-glutamate + 2 ADP + phosphate + 2 H(+) [RHEA:18633]
  L-glutamine + H2O = L-glutamate + NH4(+) [RHEA:15889]
Step 1 of 3: carbamoyl-phosphate synthase (glutamine-hydrolyzing) (EC 6.3.5.5); carbamoyl-phosphate synthase (ammonia) (EC 6.3.4.16). Genes: carB (NCTC10616_00064, A0A378VHF4)
  hydrogencarbonate + L-glutamine + 2 ATP + H2O = carbamoyl phosphate + L-glutamate + 2 ADP + phosphate + 2 H(+) [RHEA:18633]
  hydrogencarbonate + NH4(+) + 2 ATP = carbamoyl phosphate + 2 ADP + phosphate + 2 H(+) [RHEA:18029]
Step 2 of 3: aspartate carbamoyltransferase (EC 2.1.3.2). Genes: pyrB (NCTC10616_01750, A0A378VM46)
  carbamoyl phosphate + L-aspartate = N-carbamoyl-L-aspartate + phosphate + H(+) [RHEA:20013]
Step 3 of 3: dihydroorotase (EC 3.5.2.3). Genes: pyrC (NCTC10616_00327, A0A378VIT0)
  (S)-dihydroorotate + H2O = N-carbamoyl-L-aspartate + H(+) [RHEA:24296]

Sub-pathway: orotate from (S)-dihydroorotate (quinone route)
Step 1 of 1: dihydroorotate dehydrogenase (quinone) (EC 1.3.5.2). Genes: pyrD (NCTC10616_01618, A0A378VNR0)
  (S)-dihydroorotate + a quinone = orotate + a quinol [RHEA:30187]

Sub-pathway: UMP from orotate
Step 1 of 2: orotate phosphoribosyltransferase (EC 2.4.2.10). Genes: pyrE (NCTC10616_00046, A0A378VHU0)
  orotidine 5'-phosphate + diphosphate = orotate + 5-phospho-alpha-D-ribose 1-diphosphate [RHEA:10380]
Step 2 of 2: orotidine-5'-phosphate decarboxylase (EC 4.1.1.23). Genes: pyrF (NCTC10616_00493, A0A1V0DU22)
  orotidine 5'-phosphate + H(+) = UMP + CO2 [RHEA:11596]
